MapMan bin: RNA processing > pre-mRNA splicing > U2-type-intron-specific major spliceosome > U2 small nuclear ribonucleoprotein particle (snRNP) > splicing factor 3A complex > component SF3A2
Species: Malus domestica
Database: MapMan bin assignment (PLAZA 5.0)
Identifier: 16.2.1.2.3.2
Parent bin: RNA processing > pre-mRNA splicing > U2-type-intron-specific major spliceosome > U2 small nuclear ribonucleoprotein particle (snRNP) > splicing factor 3A complex

Genes assigned to this bin (2):
- MD04G1088800
- MD12G1106500
